Clusters of the STRING functional association network
Organism: Phaseolus vulgaris

Mostly uncharacterized, incl. Folic acid binding, and Transcription repressor OFP17: V7AE48_PHAVU, V7AI08_PHAVU, V7ATA6_PHAVU, V7AUA1_PHAVU, V7AUN7_PHAVU, V7AVS8_PHAVU, V7B0P2_PHAVU, V7B0T9_PHAVU, V7BEL5_PHAVU, V7BGJ2_PHAVU, V7BHB7_PHAVU, V7BP80_PHAVU, V7BTJ5_PHAVU, V7BXS2_PHAVU, V7C7L8_PHAVU, V7CCY0_PHAVU
Mixed, incl. Transcription repressor OFP17, and Globin: V7ATA6_PHAVU, V7AUA1_PHAVU, V7AUN7_PHAVU, V7B0P2_PHAVU, V7BEL5_PHAVU, V7BP80_PHAVU, V7BTJ5_PHAVU, V7BXS2_PHAVU, V7C7L8_PHAVU, V7CCY0_PHAVU
Mixed, incl. Protein of unknown function DUF936, plant, and Induced systemic resistance: V7AUN7_PHAVU, V7B0P2_PHAVU, V7BXS2_PHAVU, V7C7L8_PHAVU, V7CCY0_PHAVU
Mixed, incl. Nuclear pore organization, and DNA photolyase: V7AH06_PHAVU, V7AWH9_PHAVU, V7BAB3_PHAVU, V7BTP3_PHAVU, V7CT39_PHAVU
Mixed, incl. YchF, N-terminal, and Protein of unknown function DUF3082: V7B2V4_PHAVU, V7BB44_PHAVU, V7BEI4_PHAVU, V7BSC2_PHAVU, V7CQP6_PHAVU
Mixed, incl. Protein of unknown function DUF639, and Serine carboxypeptidase S28, SKS domain: V7ADG2_PHAVU, V7AKE1_PHAVU, V7ALX9_PHAVU, V7B191_PHAVU, V7BU26_PHAVU, V7BZR1_PHAVU, V7CUX0_PHAVU
Mixed, incl. Large ribosomal RNA subunit accumulation protein YceD, and Protein of unknown function DUF1997: V7AFR6_PHAVU, V7AL04_PHAVU, V7ASL1_PHAVU, V7B5F5_PHAVU, V7BDR1_PHAVU, V7BXW8_PHAVU, V7C0L1_PHAVU, V7C1K3_PHAVU, V7C2Z4_PHAVU, V7C4J0_PHAVU, V7CHD6_PHAVU, V7CN31_PHAVU, V7CRA2_PHAVU, V7CSX9_PHAVU
Mixed, incl. Protein of unknown function DUF1997, and Cysteine-rich and transmembrane domain-containing protein WIH1-like: V7AL04_PHAVU, V7ASL1_PHAVU, V7B5F5_PHAVU, V7BXW8_PHAVU, V7C1K3_PHAVU, V7C2Z4_PHAVU, V7C4J0_PHAVU, V7CN31_PHAVU
TFG box, and Chromo domain: V7B6E2_PHAVU, V7BA43_PHAVU, V7C571_PHAVU, V7C7H3_PHAVU, V7CIW7_PHAVU, V7D0R9_PHAVU
S-receptor-like serine/threonine-protein kinase, and Myb/SANT-like domain: V7AFW8_PHAVU, V7ANT6_PHAVU, V7AUL3_PHAVU, V7BXM2_PHAVU, V7C8X3_PHAVU, V7CSQ1_PHAVU
Mixed, incl. Ubiquitin family, and Transferase family: V7AXS4_PHAVU, V7B2Y1_PHAVU, V7BP78_PHAVU, V7BVL6_PHAVU, V7C354_PHAVU
Mixed, incl. Uncharacterized ACR, COG1678, and Protein of unknown function DUF760: V7ADP4_PHAVU, V7AUV4_PHAVU, V7B1W6_PHAVU, V7BDN7_PHAVU, V7BLD5_PHAVU, V7BLG1_PHAVU, V7BTI6_PHAVU, V7BVK5_PHAVU, V7BZ44_PHAVU, V7C462_PHAVU, V7CLL8_PHAVU
Uncharacterized ACR, COG1678, and Protein of unknown function DUF760: V7AUV4_PHAVU, V7B1W6_PHAVU, V7BVK5_PHAVU, V7BZ44_PHAVU, V7C462_PHAVU, V7CLL8_PHAVU
Zinc finger, Dof-type, and DNA-binding domain in plant proteins such as APETALA2 and EREBPs: V7AGT5_PHAVU, V7AIP0_PHAVU, V7AL92_PHAVU, V7AQH8_PHAVU, V7ASA7_PHAVU, V7AV76_PHAVU, V7AX81_PHAVU, V7AXP8_PHAVU, V7AZL4_PHAVU, V7B2Z0_PHAVU, V7B5E6_PHAVU, DREB5A, V7B669_PHAVU, V7B8M0_PHAVU, V7BAB2_PHAVU, V7BCQ8_PHAVU, V7BGE5_PHAVU, V7BLB6_PHAVU, V7BQ20_PHAVU, V7BQ76_PHAVU, V7BU41_PHAVU, V7BWZ7_PHAVU, V7BXT7_PHAVU, V7BYZ0_PHAVU, V7C196_PHAVU, V7C9J2_PHAVU, V7CB09_PHAVU, V7CCN3_PHAVU, V7CDD4_PHAVU, V7CDR0_PHAVU, V7CE76_PHAVU, V7CEK3_PHAVU, V7CHE9_PHAVU, V7CHF0_PHAVU, V7CHR3_PHAVU, V7CJX6_PHAVU, V7CKF4_PHAVU, V7CM55_PHAVU, V7CMB7_PHAVU, V7CNT4_PHAVU, V7CTS7_PHAVU, V7CWA5_PHAVU, V7CWJ3_PHAVU, V7D018_PHAVU, V7D0N2_PHAVU
Zinc finger, Dof-type, and DNA-binding domain in plant proteins such as APETALA2 and EREBPs: V7AGT5_PHAVU, V7AQH8_PHAVU, V7ASA7_PHAVU, V7AX81_PHAVU, V7B2Z0_PHAVU, V7B5E6_PHAVU, DREB5A, V7B669_PHAVU, V7B8M0_PHAVU, V7BCQ8_PHAVU, V7BGE5_PHAVU, V7BLB6_PHAVU, V7BQ20_PHAVU, V7BQ76_PHAVU, V7BU41_PHAVU, V7BWZ7_PHAVU, V7BXT7_PHAVU, V7BYZ0_PHAVU, V7C196_PHAVU, V7C9J2_PHAVU, V7CB09_PHAVU, V7CCN3_PHAVU, V7CDR0_PHAVU, V7CE76_PHAVU, V7CEK3_PHAVU, V7CHE9_PHAVU, V7CHF0_PHAVU, V7CHR3_PHAVU, V7CJX6_PHAVU, V7CKF4_PHAVU, V7CM55_PHAVU, V7CMB7_PHAVU, V7CNT4_PHAVU, V7CTS7_PHAVU, V7CWA5_PHAVU, V7CWJ3_PHAVU, V7D018_PHAVU, V7D0N2_PHAVU
Zinc finger, Dof-type, and Ethylene-activated signaling pathway: V7AQH8_PHAVU, V7ASA7_PHAVU, V7AX81_PHAVU, V7B2Z0_PHAVU, DREB5A, V7B669_PHAVU, V7BGE5_PHAVU, V7BLB6_PHAVU, V7BQ20_PHAVU, V7BQ76_PHAVU, V7BU41_PHAVU, V7BWZ7_PHAVU, V7BXT7_PHAVU, V7C196_PHAVU, V7C9J2_PHAVU, V7CCN3_PHAVU, V7CE76_PHAVU, V7CHF0_PHAVU, V7CJX6_PHAVU, V7CKF4_PHAVU, V7CMB7_PHAVU, V7CTS7_PHAVU, V7CWA5_PHAVU, V7D018_PHAVU, V7D0N2_PHAVU
Mixed, incl. Zinc finger, Dof-type, and Plant specific mitochondrial import receptor subunit TOM20: V7AQH8_PHAVU, V7AX81_PHAVU, DREB5A, V7BLB6_PHAVU, V7BQ20_PHAVU, V7BQ76_PHAVU, V7BU41_PHAVU, V7BWZ7_PHAVU, V7BXT7_PHAVU, V7C196_PHAVU, V7CCN3_PHAVU, V7CE76_PHAVU, V7CHF0_PHAVU, V7CJX6_PHAVU, V7CKF4_PHAVU, V7CMB7_PHAVU, V7CTS7_PHAVU, V7CWA5_PHAVU, V7D018_PHAVU, V7D0N2_PHAVU
Mixed, incl. Zinc finger, Dof-type, and Plant specific mitochondrial import receptor subunit TOM20: V7AQH8_PHAVU, DREB5A, V7BQ20_PHAVU, V7BQ76_PHAVU, V7BWZ7_PHAVU, V7C196_PHAVU, V7CCN3_PHAVU, V7CE76_PHAVU, V7CHF0_PHAVU, V7CJX6_PHAVU, V7CMB7_PHAVU, V7CTS7_PHAVU, V7CWA5_PHAVU, V7D018_PHAVU, V7D0N2_PHAVU
Zinc finger, Dof-type, and DNA-binding domain in plant proteins such as APETALA2 and EREBPs: DREB5A, V7BQ76_PHAVU, V7CJX6_PHAVU, V7CMB7_PHAVU, V7D0N2_PHAVU
DNA-binding domain in plant proteins such as APETALA2 and EREBPs: V7AQH8_PHAVU, V7BQ20_PHAVU, V7CCN3_PHAVU, V7CE76_PHAVU, V7CHF0_PHAVU
Positive regulation of cellular response to heat, and Zinc finger, Dof-type: V7AX81_PHAVU, V7BLB6_PHAVU, V7BU41_PHAVU, V7BXT7_PHAVU, V7CKF4_PHAVU
Mixed, incl. ISG15 antiviral mechanism, and PABC (PABP) domain: D3TI43_PHAVU, eIFiso4E, V7AJH2_PHAVU, V7ALB5_PHAVU, V7APG6_PHAVU, V7AQB6_PHAVU, V7AS77_PHAVU, V7ASP6_PHAVU, V7AU48_PHAVU, V7AXP5_PHAVU, V7B1G4_PHAVU, V7B1V3_PHAVU, V7B4M3_PHAVU, V7B5Z2_PHAVU, V7B724_PHAVU, V7BCI9_PHAVU, V7BGC4_PHAVU, V7BJR2_PHAVU, V7BSD0_PHAVU, V7BSY7_PHAVU, V7BT27_PHAVU, V7BZD8_PHAVU, V7BZE8_PHAVU, V7BZK8_PHAVU, V7C2A0_PHAVU, V7C2V0_PHAVU, V7C4T3_PHAVU, V7C609_PHAVU, V7C682_PHAVU, V7C877_PHAVU, V7C9G4_PHAVU, V7CAG7_PHAVU, V7CC59_PHAVU, V7CCL1_PHAVU, V7CCW7_PHAVU, V7CEA3_PHAVU, V7CGQ0_PHAVU, V7CJ56_PHAVU, V7CRP8_PHAVU, V7CU70_PHAVU, V7CUL8_PHAVU, V7CXB3_PHAVU, V7D389_PHAVU, V7D3K1_PHAVU
Mixed, incl. Zinc finger, Dof-type, and Transcription repressor KANADI: V7AGT5_PHAVU, V7B5E6_PHAVU, V7B8M0_PHAVU, V7BCQ8_PHAVU, V7BYZ0_PHAVU, V7CB09_PHAVU, V7CDR0_PHAVU, V7CEK3_PHAVU, V7CHE9_PHAVU, V7CHR3_PHAVU, V7CM55_PHAVU, V7CNT4_PHAVU, V7CWJ3_PHAVU
Mixed, incl. Procambium histogenesis, and Transcription repressor KANADI: V7B8M0_PHAVU, V7BYZ0_PHAVU, V7CB09_PHAVU, V7CDR0_PHAVU, V7CEK3_PHAVU, V7CM55_PHAVU, V7CNT4_PHAVU
Mixed, incl. Dehydration-responsive element-binding protein 1A-I, and PLATZ transcription factor: V7AGT5_PHAVU, V7B5E6_PHAVU, V7BCQ8_PHAVU, V7CHE9_PHAVU, V7CHR3_PHAVU, V7CWJ3_PHAVU
Mixed, incl. Jasmonic acid and ethylene-dependent systemic resistance, and Positive regulation of cellular response to heat: V7AIP0_PHAVU, V7AL92_PHAVU, V7AV76_PHAVU, V7AXP8_PHAVU, V7AZL4_PHAVU, V7BAB2_PHAVU, V7CDD4_PHAVU
Mixed, incl. ISG15 antiviral mechanism, and PABC (PABP) domain: D3TI43_PHAVU, eIFiso4E, V7AJH2_PHAVU, V7ALB5_PHAVU, V7APG6_PHAVU, V7AQB6_PHAVU, V7AS77_PHAVU, V7AU48_PHAVU, V7AXP5_PHAVU, V7B1G4_PHAVU, V7B1V3_PHAVU, V7B4M3_PHAVU, V7B5Z2_PHAVU, V7B724_PHAVU, V7BCI9_PHAVU, V7BGC4_PHAVU, V7BJR2_PHAVU, V7BSD0_PHAVU, V7BSY7_PHAVU, V7BT27_PHAVU, V7BZD8_PHAVU, V7BZE8_PHAVU, V7BZK8_PHAVU, V7C2V0_PHAVU, V7C4T3_PHAVU, V7C609_PHAVU, V7C682_PHAVU, V7C877_PHAVU, V7C9G4_PHAVU, V7CAG7_PHAVU, V7CC59_PHAVU, V7CCL1_PHAVU, V7CEA3_PHAVU, V7CJ56_PHAVU, V7CRP8_PHAVU, V7CU70_PHAVU, V7CXB3_PHAVU, V7D389_PHAVU, V7D3K1_PHAVU
DNA-binding domain in plant proteins such as APETALA2 and EREBPs, and Zinc finger, Dof-type: V7AF68_PHAVU, V7AFI4_PHAVU, V7ALJ9_PHAVU, V7ANX5_PHAVU, V7ASU2_PHAVU, V7AV63_PHAVU, V7AV72_PHAVU, V7B3U5_PHAVU, V7B733_PHAVU, V7B863_PHAVU, V7BEJ9_PHAVU, V7BF67_PHAVU, V7BHU0_PHAVU, V7BI85_PHAVU, V7BIS7_PHAVU, V7BK84_PHAVU, V7BL35_PHAVU, V7BL49_PHAVU, V7BM30_PHAVU, V7BPB5_PHAVU, V7BQA0_PHAVU, V7BQC5_PHAVU, V7BSI8_PHAVU, V7BSZ2_PHAVU, V7BW60_PHAVU, V7BYQ0_PHAVU, V7C0M5_PHAVU, V7C3I2_PHAVU, V7C5X8_PHAVU, V7C7K0_PHAVU, V7C835_PHAVU, DREB1F, V7CFN3_PHAVU, V7CGL7_PHAVU, V7CHC8_PHAVU, V7CLZ5_PHAVU, V7CQC1_PHAVU, V7CQU0_PHAVU, V7CR64_PHAVU, V7CS57_PHAVU, V7CU73_PHAVU, V7CXI5_PHAVU, V7CXP4_PHAVU, V7CY05_PHAVU
DNA-binding domain in plant proteins such as APETALA2 and EREBPs, and PLATZ transcription factor: V7AF68_PHAVU, V7AFI4_PHAVU, V7ALJ9_PHAVU, V7ANX5_PHAVU, V7AV63_PHAVU, V7B733_PHAVU, V7BF67_PHAVU, V7BIS7_PHAVU, V7BK84_PHAVU, V7BL49_PHAVU, V7BW60_PHAVU, V7C0M5_PHAVU, V7C3I2_PHAVU, V7C5X8_PHAVU, V7C7K0_PHAVU, V7CFN3_PHAVU, V7CGL7_PHAVU, V7CHC8_PHAVU, V7CR64_PHAVU, V7CXI5_PHAVU, V7CY05_PHAVU
Mixed, incl. PLATZ transcription factor, and Ethylene-responsive transcription factor: V7AFI4_PHAVU, V7AV63_PHAVU, V7BF67_PHAVU, V7BIS7_PHAVU, V7BK84_PHAVU, V7BL49_PHAVU, V7C5X8_PHAVU, V7CGL7_PHAVU, V7CR64_PHAVU, V7CXI5_PHAVU
PLATZ transcription factor, and Ethylene-responsive transcription factor: V7AFI4_PHAVU, V7AV63_PHAVU, V7BF67_PHAVU, V7BIS7_PHAVU, V7BK84_PHAVU
ISG15 antiviral mechanism, and PABC (PABP) domain: D3TI43_PHAVU, eIFiso4E, V7AJH2_PHAVU, V7ALB5_PHAVU, V7AQB6_PHAVU, V7AU48_PHAVU, V7AXP5_PHAVU, V7B1G4_PHAVU, V7B1V3_PHAVU, V7B4M3_PHAVU, V7B724_PHAVU, V7BCI9_PHAVU, V7BJR2_PHAVU, V7BSD0_PHAVU, V7BSY7_PHAVU, V7BT27_PHAVU, V7BZD8_PHAVU, V7BZK8_PHAVU, V7C2V0_PHAVU, V7C4T3_PHAVU, V7C9G4_PHAVU, V7CAG7_PHAVU, V7CC59_PHAVU, V7CCL1_PHAVU, V7CJ56_PHAVU, V7CRP8_PHAVU, V7CU70_PHAVU, V7CXB3_PHAVU, V7D389_PHAVU, V7D3K1_PHAVU
Mixed, incl. PLATZ transcription factor, and Zinc finger, Dof-type: V7BL49_PHAVU, V7C5X8_PHAVU, V7CGL7_PHAVU, V7CR64_PHAVU, V7CXI5_PHAVU
ISG15 antiviral mechanism, and Polyadenylate binding protein, human types 1, 2, 3, 4: D3TI43_PHAVU, eIFiso4E, V7ALB5_PHAVU, V7AQB6_PHAVU, V7AU48_PHAVU, V7AXP5_PHAVU, V7B1G4_PHAVU, V7B1V3_PHAVU, V7B4M3_PHAVU, V7B724_PHAVU, V7BCI9_PHAVU, V7BJR2_PHAVU, V7BSD0_PHAVU, V7BSY7_PHAVU, V7BT27_PHAVU, V7BZK8_PHAVU, V7C4T3_PHAVU, V7CC59_PHAVU, V7CCL1_PHAVU, V7CJ56_PHAVU, V7CRP8_PHAVU, V7CU70_PHAVU, V7CXB3_PHAVU, V7D3K1_PHAVU
Zinc finger, Dof-type, and DNA-binding domain in plant proteins such as APETALA2 and EREBPs: V7AF68_PHAVU, V7B733_PHAVU, V7BW60_PHAVU, V7C3I2_PHAVU, V7C7K0_PHAVU, V7CFN3_PHAVU, V7CHC8_PHAVU
Mixed, incl. Myb family transcription factor MPH1/MOF1, and AP2/ERF transcription factor ERF/PTI6: V7ASU2_PHAVU, V7AV72_PHAVU, V7B3U5_PHAVU, V7BEJ9_PHAVU, V7BI85_PHAVU, V7BL35_PHAVU, V7BM30_PHAVU, V7BQA0_PHAVU, V7BQC5_PHAVU, V7BSI8_PHAVU, V7BSZ2_PHAVU, V7BYQ0_PHAVU, V7C835_PHAVU, DREB1F, V7CLZ5_PHAVU, V7CQC1_PHAVU, V7CQU0_PHAVU, V7CS57_PHAVU, V7CU73_PHAVU, V7CXP4_PHAVU
Mixed, incl. Zinc finger, Dof-type, and Integument development: V7ASU2_PHAVU, V7AV72_PHAVU, V7B3U5_PHAVU, V7BEJ9_PHAVU, V7BI85_PHAVU, V7BM30_PHAVU, V7BQA0_PHAVU, V7BQC5_PHAVU, V7BSZ2_PHAVU, V7CLZ5_PHAVU, V7CQU0_PHAVU, V7CS57_PHAVU
Mixed, incl. Integument development, and Centromere protein C/Mif2/cnp3: V7ASU2_PHAVU, V7BI85_PHAVU, V7BM30_PHAVU, V7BQA0_PHAVU, V7BSZ2_PHAVU, V7CLZ5_PHAVU, V7CS57_PHAVU
ISG15 antiviral mechanism, and Polyadenylate binding protein, human types 1, 2, 3, 4: D3TI43_PHAVU, eIFiso4E, V7ALB5_PHAVU, V7AQB6_PHAVU, V7AU48_PHAVU, V7AXP5_PHAVU, V7B1G4_PHAVU, V7B1V3_PHAVU, V7B4M3_PHAVU, V7B724_PHAVU, V7BCI9_PHAVU, V7BJR2_PHAVU, V7BSD0_PHAVU, V7BT27_PHAVU, V7BZK8_PHAVU, V7CC59_PHAVU, V7CCL1_PHAVU, V7CRP8_PHAVU, V7CXB3_PHAVU
Mixed, incl. Myb family transcription factor MPH1/MOF1, and PLATZ transcription factor: V7BL35_PHAVU, V7BSI8_PHAVU, V7BYQ0_PHAVU, V7CQC1_PHAVU, V7CU73_PHAVU, V7CXP4_PHAVU
